Organism: Mycetocola miduiensis. Proteins placed by automatic annotation (unreviewed entries).

Sub-pathway: phenylpyruvate from prephenate
Step 1 of 1: prephenate dehydratase (EC 4.2.1.51). Genes: SAMN05216219_0426 (A0A1I4YQE6)
  prephenate + H(+) = 3-phenylpyruvate + CO2 + H2O [RHEA:21648]

Pathway: L-phenylalanine biosynthesis (amino-acid biosynthesis) in Mycetocola miduiensis.
